MapMan bin: Nutrient uptake > nitrogen assimilation > nitrate uptake system > signalling factor (NRG2)
Species: Quercus lobata
Database: MapMan bin assignment (PLAZA 5.0)
Identifier: 25.1.2.2
Parent bin: Nutrient uptake > nitrogen assimilation > nitrate uptake system

Genes assigned to this bin (1):
- LOC115983895 (nitrate regulatory gene2 protein-like)
